MapMan bin: Protein biosynthesis > ribosome biogenesis > rRNA biosynthesis > ITS1 rRNA removal > pre-rRNA processing endonuclease (NOB1)
Species: Olea europaea
Database: MapMan bin assignment (PLAZA 5.0)
Identifier: 17.1.1.8.3
Parent bin: Protein biosynthesis > ribosome biogenesis > rRNA biosynthesis > ITS1 rRNA removal

Genes assigned to this bin (1):
- Oeu011058.1
